Ubiquinone and other terpenoid-quinone biosynthesis - Plasmodium coatneyi
KEGG pathway pcot00130
Organism: Plasmodium coatneyi (Eukaryotes > Protists > Alveolates > Apicomplexans)
Projected from a reference pathway through KEGG orthologs, so not all of it need apply to this organism.
Class: Metabolism > Metabolism of cofactors and vitamins

Ubiquinone (UQ), also called coenzyme Q, and plastoquinone (PQ) are electron carriers in oxidative phosphorylation and photosynthesis, respectively. The quinoid nucleus of ubiquinone is derived from the shikimate pathway; 4-hydroxybenzoate is directly formed from chorismate in bacteria, while it can be formed from either chorismate or tyrosine in yeast. The following biosynthesis of terpenoid moiety involves reactions of prenylation, decarboxylation, and three hydroxylations alternating with three methylations. The order of these reactions are somewhat different between bacteria and yeast. Phylloquinone (vitamin K1), menaquinone (vitamin K2), and tocopherol (vitamin E) are fat-soluble vitamins. Phylloquinone is a compound present in all photosynthetic plants serving as a cofactor for photosystem I-mediated electron transport. Menaquinone is an obligatory component of the electron-transfer pathway in bacteria.

## Reactions
* 3-Methoxy-4-hydroxy-5-polyprenylbenzoate => 2-Polyprenyl-6-methoxyphenol. 3-Methoxy-4-hydroxy-5-polyprenylbenzoate <=> 2-Polyprenyl-6-methoxyphenol + CO2 (R08772, EC 4.1.1.130). Catalysed by 4-hydroxy-3-methoxy-5-polyprenylbenzoate decarboxylase: PCOAH_00024380.
* 2-Methoxy-6-all-trans-polyprenyl-1,4-benzoquinol => 5-Methoxy-2-methyl-3-(all-trans-polyprenyl)benzene-1,4-diol. S-Adenosyl-L-methionine + 2-Methoxy-6-all-trans-polyprenyl-1,4-benzoquinol <=> S-Adenosyl-L-homocysteine + 5-Methoxy-2-methyl-3-(all-trans-polyprenyl)benzene-1,4-diol (R09737, EC 2.1.1.201). Catalysed by 2-methoxy-6-polyprenyl-1,4-benzoquinol methylase: PCOAH_00008400.
* 2-Polyprenyl-6-methoxy-1,4-benzoquinone + S-Adenosyl-L-methionine <=> 2-Polyprenyl-3-methyl-6-methoxy-1,4-benzoquinone + S-Adenosyl-L-homocysteine (R08774). Catalysed by 2-methoxy-6-polyprenyl-1,4-benzoquinol methylase: PCOAH_00008400.
